Protein export - Shinella sp. HZN7
KEGG pathway shz03060
Organism: Shinella sp. HZN7 (Prokaryotes > Bacteria > Alphaproteobacteria > Shinella)
Projected from a reference pathway through KEGG orthologs, so not all of it need apply to this organism.
Class: Genetic Information Processing > Folding, sorting and degradation

[Genes]
shn_07605: preprotein translocase subunit SecY [K03076]
shn_07420: preprotein translocase subunit SecE [K03073]
shn_08480: preprotein translocase subunit SecG [K03075]
shn_07975: hypothetical protein [K12257]
shn_06900: protein translocase subunit SecDF [K12257]
shn_07970: preprotein translocase subunit YajC [K03210]
shn_00335: membrane protein insertase YidC [K03217]
shn_18430: preprotein translocase subunit SecA [K03070; EC 7.4.2.8]
shn_19970: protein-export chaperone SecB [K03071]
shn_18795: signal recognition particle protein [K03106; EC 3.6.5.4]
ffs (shn_01190): signal recognition particle sRNA small type [K01983]
shn_18775: signal recognition particle-docking protein FtsY [K03110]
shn_07925: preprotein translocase subunit TatA [K03116]
shn_07930: twin arginine-targeting protein translocase TatB [K03117]
shn_07935: twin arginine-targeting protein translocase TatC [K03118]
shn_05965: signal peptidase I [K03100; EC 3.4.21.89]
shn_00110: signal peptidase II [K03101; EC 3.4.23.36]
shn_33900: signal peptidase II [K03101; EC 3.4.23.36]
